Type IX secretion/gliding motility system in Porphyromonas gingivalis W83

Genome GCF_000007585.1 (Bacteroidota); 15 of 17 orthologous groups present.

- PorK, Type IX secretion system/gliding motility periplasmic component PorK/GldK, forms PorK-PorN ring (COG6063): PG_RS01290 (WP_004584764.1, 491 aa)
- PorL, Type IX secretion system/gliding motility motor stator component PorL/GldL (COG6064): PG_RS01295 (WP_012458450.1, 309 aa)
- PorM, Type IX secretion system/gliding motility motor rotor component PorM/GldM (COG6065): PG_RS01300 (WP_005874203.1, 516 aa)
- PorN, Type IX secretion system/gliding motility periplasmic component PorN/GldN, forms PorK-PorN ring (COG6066): PG_RS01305 (WP_005874243.1, 359 aa)
- PorP, Outer membrane porin, includes type IX secretion system component PorP/SprF (COG6067): PG_RS01285 (WP_005874180.1, 313 aa)
- PorQ, Type IX secretion system outer membrane component PorQ (COG6068): PG_RS02670 (WP_005874510.1, 330 aa)
- PorT, Type IX secretion system outer membrane porin PorT/SprT, contains beta-barrel domain (COG6069): PG_RS00370 (WP_005873964.1, 261 aa), PG_RS03295 (WP_005873603.1, 244 aa), PG_RS08040 (WP_230456036.1, 195 aa), PG_RS09015 (WP_005874437.1, 243 aa), PG_RS09335 (WP_010956500.1, 227 aa), PG_RS09530 (WP_005873476.1, 223 aa)
- PorU, Type IX secretion system sortase component PorU (COG6070): PG_RS00120 (WP_005874469.1, 1158 aa)
- PorV, Type IX secretion system outer membrane component PorV/LptO (COG6071): PG_RS00125 (WP_004583425.1, 391 aa)
- PorW, Type IX secretion system component PorW/SprE, contains TPR repeats (COG6072): PG_RS08590 (WP_005873869.1, 1160 aa)
- Plug, Type IX secretion system periplasmic plug component (COG6074): PG_RS09280 (WP_005873744.1, 419 aa)
- PorX, Response regulator PorX of type IX secretion system, combines REC and PglZ domains (COG6076): PG_RS04080 (WP_005875211.1, 518 aa)
- SprA, Type IX secretion system outer membrane translocon component Sov/SprA (COG6073): PG_RS03550 (WP_010956129.1, 2316 aa)
- CTD-A, Type IX system secreted protein, contains C-terminal sorting domain type A (COG6083): PG_RS00840 (WP_010955944.1, 2204 aa), PG_RS01060 (WP_005873522.1, 821 aa), PG_RS01820 (WP_005873803.1, 1282 aa), PG_RS01825 (WP_230455993.1, 892 aa), PG_RS02195 (WP_005873903.1, 464 aa), PG_RS02240 (WP_010956050.1, 736 aa), PG_RS02455 (WP_010956068.1, 940 aa), PG_RS02720 (WP_005874521.1, 344 aa), PG_RS02765 (WP_230456064.1, 280 aa), PG_RS02890 (WP_005873571.1, 390 aa), PG_RS03450 (WP_005873930.1, 80 aa), PG_RS04535 (WP_005874101.1, 446 aa), PG_RS06055 (WP_005874331.1, 428 aa), PG_RS06255 (WP_005873463.1, 556 aa), PG_RS06260 (WP_005873781.1, 843 aa), PG_RS06835 (WP_193328945.1, 840 aa), PG_RS07930 (WP_005874135.1, 405 aa), PG_RS08700 (WP_230456086.1, 318 aa), PG_RS09310 (WP_005873768.1, 550 aa), PG_RS09320 (WP_005873754.1, 540 aa), PG_RS09850 (WP_005874286.1, 504 aa), PG_RS11940 (WP_271932393.1, 336 aa)
- CTD-B, Type IX system secreted protein, contains C-terminal sorting domain type B (COG6085): PG_RS04560 (WP_005873451.1, 457 aa)
Not found in this genome: SprB (COG6075), CTD-C (COG6086)
